AMP biosynthesis via salvage pathway in Photorhabdus khanii NC19

Class: Purine metabolism. Proteins placed by automatic annotation (unreviewed entries).

Sub-pathway: AMP from ADP
Step 1 of 1: adenylate kinase (EC 2.7.4.3). Genes: adk (PTE_00289, W3VDK9)
  AMP + ATP = 2 ADP [RHEA:12973]

Sub-pathway: AMP from adenine
Step 1 of 1: adenine phosphoribosyltransferase (EC 2.4.2.7). Genes: apt (PTE_00284, W3VDK6)
  AMP + diphosphate = 5-phospho-alpha-D-ribose 1-diphosphate + adenine [RHEA:16609]
